A KEGG organism pathway
Organism: Vibrio gazogenes (Prokaryotes > Bacteria > other Gammaproteobacteria > Vibrio)
The steps and any description are KEGG's general ones. This genome's genes are matched to them by orthology.

[Interactions and regulation (reference wiring, genes placed by orthology)]
- Orthophosphate is linked to the complex of BSQ33_15795 [pstB]/BSQ33_12495 [pstB] + BSQ33_15790 [pstA]/BSQ33_12490 [pstA] + BSQ33_15785 [pstC]/BSQ33_12485 [pstC] + BSQ33_15780 [pstS]/BSQ33_12470 [pstS]/BSQ33_16900 [pstS] (relation type not given).
- L-Lysine/L-Arginine/L-Ornithine is linked to the complex of BSQ33_21030 [hisQ] + BSQ33_21035 [hisM] + BSQ33_21040 [hisP] (relation type not given).
- L-Histidine is linked to the complex of BSQ33_21040 [hisP] + BSQ33_21030 [hisQ] + BSQ33_21035 [hisM] + BSQ33_21025 [hisJ] (relation type not given).
- Teichoic acid is linked to the complex of BSQ33_09475 [tagH] + BSQ33_09470 [tagG] (relation type not given).
- Spermidine/Putrescine is linked to the complex of BSQ33_01070 [potA] + BSQ33_01075 [potB] + BSQ33_01080 [potC] + potD/BSQ33_12255 [potD] (relation type not given).
- Thiamine is linked to the complex of BSQ33_10850 [thiQ] + thiP + BSQ33_10840 [thiB] (relation type not given).
- Fe3+ is linked to BSQ33_18000 [afuA] (relation type not given).
- Molybdate is linked to the complex of BSQ33_10205 [modF] + BSQ33_17250 [modC] + BSQ33_17245 [modB] + BSQ33_17240 [modA] (relation type not given).
- L-Amino acid is linked to the complex of glnQ/BSQ33_00690 [aapP] + BSQ33_03585 [aapM]/BSQ33_00695 [aapM] + BSQ33_00700 [aapQ]/BSQ33_03580 [aapQ] + BSQ33_03575 [aapJ]/BSQ33_00705 [aapJ] (relation type not given).
- Lipoprotein is linked to the complex of BSQ33_15015 [lolD] + BSQ33_15010 [lolC_E_F]/BSQ33_15020 [lolC_E_F] (relation type not given).
- S-Methyl-L-cysteine is linked to the complex of BSQ33_08865 [yxeO] + BSQ33_08870 [yxeN] + BSQ33_08875 [yxeM] (relation type not given).
- Lipopolysaccharide is linked to the complex of BSQ33_10915 [lptB] + BSQ33_11080 [lptG] + BSQ33_11075 [lptF] (relation type not given).
- Maltose/Maltodextrin is linked to the complex of BSQ33_01345 [malK]/BSQ33_02085 [malK]/BSQ33_16585 [msmX] + malG + BSQ33_02075 [malF] + BSQ33_02080 [malE] (relation type not given).
- Betaine/Choline/L-Proline is linked to the complex of BSQ33_20610 [proV]/BSQ33_08630 [proV] + BSQ33_20605 [proW]/BSQ33_08625 [proW] + BSQ33_20600 [proX]/BSQ33_08620 [proX] (relation type not given).
- Galactose oligosaccharide/Cyclomaltodextrin/Maltodextrin is linked to the complex of BSQ33_01345 [malK]/BSQ33_02085 [malK]/BSQ33_16585 [msmX] + BSQ33_01330 [ganQ] + BSQ33_01335 [ganP] + BSQ33_01340 [cycB] (relation type not given).
- Melibiose/Raffinose/Isomaltotriose is linked to BSQ33_16585 [msmX] (relation type not given).
- Mannitol/D-Sorbitol is linked to BSQ33_01345 [malK]/BSQ33_02085 [malK]/BSQ33_16585 [msmX] (relation type not given).
- D-Methionine is linked to the complex of BSQ33_13530 [metN] + BSQ33_13525 [metI] + metQ (relation type not given).
- Sucrose/Maltose/alpha,alpha-Trehalose is linked to BSQ33_16585 [msmX] (relation type not given).
- Pectate/D-Galacturonate is linked to the complex of BSQ33_05610 [togA] + BSQ33_05615 [togN] + BSQ33_05620 [togM] + BSQ33_05605 [togB] (relation type not given).
- Oligopeptide is linked to the complex of BSQ33_03725 [oppF] + oppD + BSQ33_03715 [oppC] + oppB + BSQ33_03705 [oppA] (relation type not given).
- alpha,alpha-Trehalose/Maltose is linked to BSQ33_01345 [malK]/BSQ33_02085 [malK] (relation type not given).
- Cellobiose is linked to the complex of BSQ33_16585 [msmX] + BSQ33_16575 [cebG] + BSQ33_16570 [cebF] + BSQ33_16565 [cebE] (relation type not given).
- alpha-1,5-L-Arabinobiose/alpha-1,5-L-Arabinotriose/alpha-1,5-L-Arabinotetraose is linked to BSQ33_16585 [msmX] (relation type not given).
- Chitobiose is linked to BSQ33_16585 [msmX] (relation type not given).
- Fe(III)dicitrate is linked to the complex of fecB + fecC + BSQ33_20045 [fecE] + fecD (relation type not given).
- Phospholipid is linked to the complex of BSQ33_10945 [mlaF] + BSQ33_10950 [mlaE] + BSQ33_10960 [mlaC] + BSQ33_10955 [mlaD] + BSQ33_10965 [mlaB] (relation type not given).
- Vitamin B12 is linked to the complex of BSQ33_02200 [btuD] + BSQ33_02205 [btuC] + BSQ33_05215 [btuF] (relation type not given).
- Coelichelin/Fe-enterobactin is linked to the complex of BSQ33_15365 [fepB]/BSQ33_01585 [fagD] + BSQ33_15355 [fepD]/BSQ33_01590 [fepD] + fecE/BSQ33_01600 [fepC] + BSQ33_15350 [fepG]/BSQ33_01595 [fepG] (relation type not given).
- D-Glucose/D-Mannose is linked to BSQ33_16585 [msmX] (relation type not given).
- Adenosine/Inosine/Uridine is linked to the complex of BSQ33_17200 [bmpA] + BSQ33_17205 [nupC] + BSQ33_17215 [nupA] (relation type not given).
- Zinc cation is linked to the complex of znuC/BSQ33_03890 [znuC] + BSQ33_03895 [znuB]/BSQ33_07795 [znuB] + BSQ33_03885 [znuA]/BSQ33_07805 [znuA] (relation type not given).
- Fe2+/Manganese is linked to the complex of BSQ33_17810 [sitB] + BSQ33_17820 [sitD] + BSQ33_17805 [sitA] (relation type not given).
- L-Arabinose is linked to the complex of araG + araH + BSQ33_08385 [araF] (relation type not given).
- AI-2/D-Ribose/D-Xylose is linked to the complex of BSQ33_11655 [rbsA]/BSQ33_17855 [rbsA] + BSQ33_17850 [rbsC]/BSQ33_11660 [rbsC] + BSQ33_18725 [rbsB] group (BSQ33_18725 [rbsB], BSQ33_14485 [rbsB], BSQ33_17845 [rbsB], BSQ33_11665 [rbsB]) (relation type not given).
- D-Galactofuranose is linked to the complex of BSQ33_09335 [ytfQ] + BSQ33_09330 [ytfR] + BSQ33_09320 [ytfT]/BSQ33_09325 [ytfT] (relation type not given).
- Cobalt ion is linked to the complex of BSQ33_18835 [cbiQ] + BSQ33_18845 [cbiM] + BSQ33_18830 [cbiO] + BSQ33_18840 [cbiN] (relation type not given).
- Nickel is linked to the complex of BSQ33_18835 [cbiQ] + BSQ33_18845 [cbiM] + BSQ33_18830 [cbiO] + BSQ33_17285 [cbiK] (relation type not given).

[Genes]
- BSQ33_17240: molybdate ABC transporter substrate-binding protein [K02020]
- BSQ33_17245: molybdenum ABC transporter permease subunit [K02018]
- BSQ33_17250: molybdenum ABC transporter ATP-binding protein [K02017; EC 7.3.2.5]
- BSQ33_10205: ABC transporter [K05776]
- BSQ33_18000: hypothetical protein [K02012]
- BSQ33_10840: thiamine ABC transporter substrate binding subunit [K02064]
- thiP (BSQ33_10845): thiamine/thiamine pyrophosphate ABC transporter permease ThiP [K02063]
- BSQ33_10850: thiamine ABC transporter, ATP-binding protein [K02062; EC 7.6.2.15]
- potD (BSQ33_01085): spermidine/putrescine ABC transporter substrate-binding protein PotD [K11069]
- BSQ33_12255: Norspermidine sensor [K11069]
- BSQ33_01080: spermidine/putrescine ABC transporter permease PotC [K11070]
- BSQ33_01075: spermidine/putrescine ABC transporter permease PotB [K11071]
- BSQ33_01070: putrescine/spermidine ABC transporter ATP-binding protein [K11072; EC 7.6.2.11]
- BSQ33_20600: glycine betaine ABC transporter substrate-binding protein [K02002]
- BSQ33_08620: glycine/betaine ABC transporter substrate-binding protein [K02002]
- BSQ33_20605: proline/betaine ABC transporter permease ProW [K02001]
- BSQ33_08625: choline ABC transporter permease subunit [K02001]
- BSQ33_20610: glycine betaine/L-proline ABC transporter ATP-binding protein [K02000; EC 7.6.2.9]
- BSQ33_08630: choline ABC transporter ATP-binding protein [K02000; EC 7.6.2.9]
- BSQ33_02080: maltose ABC transporter substrate-binding protein MalE [K10108]
- BSQ33_02075: maltose ABC transporter permease MalF [K10109]
- malG (BSQ33_02070): maltose transporter permease [K10110]
- BSQ33_01345: ABC transporter [K10111; EC 7.5.2.-]
- BSQ33_02085: ABC transporter ATP-binding protein [K10111; EC 7.5.2.-]
- BSQ33_16585: sn-glycerol-3-phosphate ABC transporter ATP-binding protein UgpC [K10112; EC 7.5.2.-]
- BSQ33_01340: cyclodextrin-binding protein [K15770]
- BSQ33_01335: sugar ABC transporter permease [K15771]
- BSQ33_01330: sugar ABC transporter permease [K15772]
- BSQ33_05605: sugar ABC transporter substrate-binding protein [K10192]
- BSQ33_05620: sugar ABC transporter permease [K10193]
- BSQ33_05615: sugar ABC transporter permease [K10194]
- BSQ33_05610: sugar ABC transporter ATP-binding protein [K10195]
- BSQ33_16565: sugar ABC transporter substrate-binding protein [K10240]
- BSQ33_16570: cytochrome C biogenesis protein [K10241]
- BSQ33_16575: sugar ABC transporter permease [K10242]
- BSQ33_10960: phospholipid-binding protein MlaC [K07323]
- BSQ33_10955: outer membrane lipid asymmetry maintenance protein MlaD [K02067]
- BSQ33_10950: ABC transporter permease [K02066]
- BSQ33_10965: NTP-binding protein [K07122]
- BSQ33_10945: phospholipid ABC transporter ATP-binding protein MlaF [K02065]
- BSQ33_17200: BMP family ABC transporter substrate-binding protein [K07335]
- BSQ33_17205: ABC transporter permease [K23536]
- BSQ33_17215: ABC transporter [K23537]
- BSQ33_18725: hypothetical protein [K10439]
- BSQ33_14485: ABC transporter substrate-binding protein [K10439]
- BSQ33_17845: D-ribose ABC transporter substrate-binding protein RbsB [K10439]
- BSQ33_11665: sugar ABC transporter substrate-binding protein [K10439]
- BSQ33_17850: ribose ABC transporter permease [K10440]
- BSQ33_11660: ABC transporter permease [K10440]
- BSQ33_11655: sugar ABC transporter ATP-binding protein [K10441; EC 7.5.2.7]
- BSQ33_17855: ribose ABC transporter ATP-binding protein RbsA [K10441; EC 7.5.2.7]
- BSQ33_17860: D-ribose pyranase [K06726; EC 5.4.99.62]
- BSQ33_08385: sugar ABC transporter substrate-binding protein [K10537]
- araH (BSQ33_08395): L-arabinose ABC transporter permease AraH [K10538]
- araG (BSQ33_08390): L-arabinose ABC transporter ATP-binding protein AraG [K10539; EC 7.5.2.12]
- BSQ33_09335: sugar ABC transporter substrate-binding protein [K23508]
- BSQ33_09320: sugar ABC transporter permease YjfF [K23509]
- BSQ33_09325: sugar ABC transporter permease [K23509]
- BSQ33_09330: sugar ABC transporter ATP-binding protein [K10820; EC 7.5.2.9]
- BSQ33_15780: phosphate ABC transporter substrate-binding protein [K02040]
- BSQ33_12470: phosphate ABC transporter substrate-binding protein [K02040]
- BSQ33_16900: phosphate ABC transporter substrate-binding protein [K02040]
- BSQ33_15785: phosphate ABC transporter permease subunit PstC [K02037]
- BSQ33_12485: phosphate ABC transporter permease [K02037]
- BSQ33_15790: phosphate ABC transporter, permease protein PstA [K02038]
- BSQ33_12490: phosphate ABC transporter, permease protein PstA [K02038]
- BSQ33_15795: phosphate ABC transporter ATP-binding protein [K02036; EC 7.3.2.1]
- BSQ33_12495: phosphate ABC transporter ATP-binding protein [K02036; EC 7.3.2.1]
- BSQ33_21035: amino acid ABC transporter permease [K10015]
- BSQ33_21030: histidine ABC transporter permease [K10016]
- BSQ33_21040: histidine/lysine/arginine/ornithine ABC transporter ATP-binding protein [K10017; EC 7.4.2.1]
- BSQ33_21025: histidine ABC transporter substrate-binding protein HisJ [K10014]
- BSQ33_03575: amino acid ABC transporter substrate-binding protein [K09969]
- BSQ33_00705: amino acid ABC transporter substrate-binding protein [K09969]
- BSQ33_00700: amino acid ABC transporter permease [K09970]
- BSQ33_03580: amino acid ABC transporter permease [K09970]
- BSQ33_03585: amino acid ABC transporter permease [K09971]
- BSQ33_00695: amino acid ABC transporter permease [K09971]
- BSQ33_00690: ABC transporter ATP-binding protein [K09972; EC 7.4.2.1]
- glnQ (BSQ33_03590): glutamine ABC transporter ATP-binding protein [K09972; EC 7.4.2.1]
- BSQ33_08875: amino acid ABC transporter substrate-binding protein [K16961]
- BSQ33_08870: ABC transporter permease [K16962]
- BSQ33_08865: amino acid ABC transporter ATP-binding protein [K16963]
- metQ (BSQ33_13520): methionine ABC transporter substrate-binding protein MetQ [K02073]
- BSQ33_13525: methionine ABC transporter permease [K02072]
- BSQ33_13530: D-methionine ABC transporter, ATP-binding protein [K02071]
- BSQ33_03705: oligopeptide ABC transporter substrate-binding protein OppA [K15580]
- oppB (BSQ33_03710): oligopeptide transporter permease [K15581]
- BSQ33_03715: peptide ABC transporter permease [K15582]
- oppD (BSQ33_03720): ABC transporter ATP-binding protein [K15583]
- BSQ33_03725: oligopeptide ABC transporter ATP-binding protein OppF [K10823]
- BSQ33_00205: peptide ABC transporter substrate-binding protein SapA [K19226]
- BSQ33_00200: peptide ABC transporter permease [K19227]
- BSQ33_00195: peptide ABC transporter permease [K19228]
- BSQ33_00190: peptide ABC transporter ATP-binding protein [K19229]
- BSQ33_00185: peptide ABC transporter ATP-binding protein [K19230]
- BSQ33_17515: ABC transporter substrate-binding protein [K13893]
- BSQ33_17510: microcin ABC transporter permease [K13894]
- BSQ33_17505: ABC transporter permease [K13895]
- BSQ33_17500: microcin ABC transporter ATP-binding protein [K13896]
- fecB (BSQ33_20060): iron-dicitrate transporter substrate-binding subunit [K23181]
- fecD (BSQ33_20050): iron-dicitrate transporter subunit FecD [K23182]
- fecC (BSQ33_20055): iron-dicitrate transporter permease subunit [K23183]
- BSQ33_20045: ferric citrate ABC transporter ATP-binding protein FecE [K23184; EC 7.2.2.18]
- BSQ33_15365: Fe2+-enterobactin ABC transporter substrate-binding protein [K23185]
- BSQ33_01585: ABC transporter substrate-binding protein [K25286]
- BSQ33_15355: ABC transporter permease [K23186]
- BSQ33_01590: iron ABC transporter permease [K23186]
- BSQ33_15350: iron ABC transporter permease [K23187]
- BSQ33_01595: ABC transporter permease [K23187]
- fecE (BSQ33_15345): iron-dicitrate transporter ATP-binding subunit [K23188; EC 7.2.2.17, 7.2.2.-]
- BSQ33_01600: iron dicitrate ABC transporter ATP-binding protein [K23188; EC 7.2.2.17, 7.2.2.-]
- BSQ33_05215: vitamin B12 ABC transporter substrate-binding protein BtuF [K06858]
- BSQ33_02205: vitamin B12 ABC transporter permease BtuC [K06073]
- BSQ33_02200: vitamin B12 ABC transporter ATP-binding protein BtuD [K06074; EC 7.6.2.8]
- BSQ33_03885: zinc ABC transporter substrate-binding protein [K09815]
- BSQ33_07805: zinc transporter [K09815]
- BSQ33_03895: zinc ABC transporter permease [K09816]
- BSQ33_07795: hypothetical protein [K09816]
- BSQ33_03890: zinc ABC transporter ATP-binding protein ZnuC [K09817; EC 7.2.2.20]
- znuC (BSQ33_07800): zinc ABC transporter ATP-binding protein ZnuC [K09817; EC 7.2.2.20]
- BSQ33_17805: metal ABC transporter substrate-binding protein [K11604]
- BSQ33_17820: iron ABC transporter permease [K11606]
- BSQ33_17810: iron ABC transporter permease [K11607]
- BSQ33_18840: cobalt ABC transporter substrate-binding protein CbiN [K02009]
- BSQ33_18845: cobalamin biosynthesis protein CbiM [K02007]
- BSQ33_18835: cobalt ECF transporter T component CbiQ [K02008]
- BSQ33_18830: energy-coupling factor ABC transporter ATP-binding protein [K02006]
- BSQ33_17285: nickel transporter [K10094]
- BSQ33_09470: teichoic acid ABC transporter permease [K09692]
- BSQ33_09475: hypothetical protein [K09693; EC 7.5.2.4]
- BSQ33_15010: transporter [K09808]
- BSQ33_15020: lipoprotein transporter subunit LolE [K09808]
- BSQ33_15015: lipoprotein releasing system, ATP-binding protein [K09810; EC 7.6.2.-]
- BSQ33_11075: LPS export ABC transporter permease LptF [K07091]
- BSQ33_11080: lipopolysaccharide ABC transporter permease LptG [K11720]
- BSQ33_10915: LPS export ABC transporter ATP-binding protein [K06861; EC 7.5.2.5]
- BSQ33_08110: cell division protein FtsX [K09811]
- BSQ33_08115: cell division ATP-binding protein FtsE [K09812]
- BSQ33_15035: lipid ABC transporter permease/ATP-binding protein [K11085; EC 7.5.2.6]
- BSQ33_15600: ABC transporter ATP-binding protein [K18889]
- BSQ33_15595: ABC transporter ATP-binding protein [K18890]
- BSQ33_21400: multidrug ABC transporter ATP-binding protein [K18893]
- BSQ33_20350: ABC transporter [K12541]
- BSQ33_00035: cysteine/glutathione ABC transporter ATP-binding protein/permease CydC [K16012]
- BSQ33_00040: thiol reductant ABC exporter subunit CydD [K16013]
- BSQ33_17140: macrolide ABC transporter permease/ATP-binding protein MacB [K05685; EC 7.6.2.-]
- BSQ33_06970: cyclic peptide transporter [K06160]

Name of this pathway: ABC transporters - Vibrio gazogenes
KEGG pathway vga02010
Class: Environmental Information Processing > Membrane transport
